Organism: Glycine max
Source: MapMan bin assignment (PLAZA 5.0)

Component (1):
- LOC100527406 (P-loop NTPase domain superfamily protein)

Component (1):
LOC100799681

MapMan bin: Cell cycle organisation > mitosis and meiosis > meiotic recombination > DNA strand exchange > RAD51c-XRCC3 accessory DSB repair heterodimer
Identifier: 13.3.5.4.3
Parent bin: Cell cycle organisation > mitosis and meiosis > meiotic recombination > DNA strand exchange
Child terms with annotated genes: Cell cycle organisation > mitosis and meiosis > meiotic recombination > DNA strand exchange > RAD51c-XRCC3 accessory DSB repair heterodimer > component RAD51C (1); Cell cycle organisation > mitosis and meiosis > meiotic recombination > DNA strand exchange > RAD51c-XRCC3 accessory DSB repair heterodimer > component XRCC3 (1)
